Organism: Lonicera japonica
Source: MapMan bin assignment (PLAZA 5.0)

Genes assigned to this bin (1):
- Lj7A752T54

MapMan bin: Protein biosynthesis > ribosome biogenesis > large ribosomal subunit (LSU) > LSU processome > 60S ribosomal subunit cytoplasmic maturation > maturation factor (REIL)
Identifier: 17.1.2.2.3.2
Parent bin: Protein biosynthesis > ribosome biogenesis > large ribosomal subunit (LSU) > LSU processome > 60S ribosomal subunit cytoplasmic maturation
